AGORA2 Klebsiella oxytoca MGH88: Urea cycle
Organism: Klebsiella oxytoca MGH88
7 reactions and 7 genes.
Reactions are grouped by the subsystem they have in other AGORA2 strains.

- Acetyl-CoA + L-glutamate → N-acetyl-L-glutamate(2-) + CoA + H+ in the cytoplasm. N-acetylglutamate synthase (EC 2.3.1.1), encoded by Klebsiella_oxytoca_MGH88__.RAST.CDS.690.
- N(2)-acetyl-L-ornithine + H2O ⇌ Acetate + Ornithine in the cytoplasm. Acetylornithine deacetylase, reversible (EC 3.5.1.14, 3.5.1.16), encoded by Klebsiella_oxytoca_MGH88__.RAST.CDS.1871 or Klebsiella_oxytoca_MGH88__.RAST.CDS.4562.
- Carbamoyl phosphate + Ornithine ⇌ L-citrulline + H+ + phosphate in the cytoplasm. ornithine carbamoyltransferase (EC 2.1.3.3), encoded by Klebsiella_oxytoca_MGH88__.RAST.CDS.2287.
- H+ + Ornithine → CO2 + Putrescine in the cytoplasm. Ornithine Decarboxylase (EC 4.1.1.17), encoded by Klebsiella_oxytoca_MGH88__.RAST.CDS.960.
- S-Adenosylmethioninamine + Putrescine → 5-Methylthioadenosine + H+ + Spermidine in the cytoplasm. Spermidine Synthase (EC 2.5.1.16), encoded by Klebsiella_oxytoca_MGH88__.RAST.CDS.2673.
- 2-acetamido-5-oxopentanoate + NADP+ + phosphate ⇌ N-acetyl-L-gamma-glutamyl phosphate(3-) + H+ + NADPH in the cytoplasm. N-acetyl-g-glutamyl-phosphate reductase (EC 1.2.1.38), encoded by Klebsiella_oxytoca_MGH88__.RAST.CDS.1872.
- L-Glutamate 5-semialdehyde → 1-Pyrroline-5-carboxylate + H2O + H+ in the cytoplasm. L-Glutamate 5-Semialdehyde Dehydratase (Spontaneous), no gene assigned.